# Folate biosynthesis - Gavia stellata (red-throated loon)
KEGG pathway gste00790
Organism: Gavia stellata (red-throated loon) (Eukaryotes > Animals > Birds > other Neoaves)
Genes are placed on KEGG's reference pathway by orthology. The organism may not use every step.
Only part of this genome's gene assignments is listed here.
Class: Metabolism > Metabolism of cofactors and vitamins

[Molybdenum cofactor biosynthesis, GTP => molybdenum cofactor (module M00880, complete in this genome)]
1) GTP => (8S)-3',8-Cyclo-7,8-dihydroguanosine 5'-triphosphate. GTP + S-Adenosyl-L-methionine + Reduced acceptor <=> (8S)-3',8-Cyclo-7,8-dihydroguanosine 5'-triphosphate + 5'-Deoxyadenosine + L-Methionine + Acceptor (R09394, EC 4.1.99.22). Catalysed by GTP 3',8-cyclase / cyclic pyranopterin monophosphate synthase: MOCS1 (104257190).
2) (8S)-3',8-Cyclo-7,8-dihydroguanosine 5'-triphosphate => Precursor Z. (8S)-3',8-Cyclo-7,8-dihydroguanosine 5'-triphosphate + H2O <=> Precursor Z + Diphosphate (R11372, EC 4.6.1.17). Catalysed by GTP 3',8-cyclase / cyclic pyranopterin monophosphate synthase: MOCS1.
3) Precursor Z => Molybdopterin. Precursor Z + 2 Thiocarboxy-[sulfur-carrier protein] <=> Molybdopterin + 2 Sulfur-carrier protein (R09395, EC 2.8.1.12). Catalysed by molybdopterin synthase catalytic subunit: 104252794.
4) Molybdopterin => Adenylated molybdopterin. ATP + Molybdopterin <=> Diphosphate + Adenylated molybdopterin (R09726, EC 2.7.7.75). Catalysed by gephyrin: GPHN (104254653).
5) Adenylated molybdopterin => Molybdoenzyme molybdenum cofactor. Adenylated molybdopterin + Molybdate <=> Molybdoenzyme molybdenum cofactor + AMP + H2O (R09735, EC 2.10.1.1). Catalysed by gephyrin: GPHN.

[Further reactions]
  Dihydrofolate <=> Tetrahydrofolate. Tetrahydrofolate + NAD+ <=> Dihydrofolate + NADH + H+ (R00936, EC 1.5.1.3). Catalysed by dihydrofolate reductase: 104261318.
  Dihydrofolate <=> Tetrahydrofolate. Tetrahydrofolate + NADP+ <=> Dihydrofolate + NADPH + H+ (R00939, EC 1.5.1.3). Catalysed by dihydrofolate reductase: 104261318.
  7,8-Dihydroneopterin 3'-triphosphate => 6-Carboxy-5,6,7,8-tetrahydropterin. 7,8-Dihydroneopterin 3'-triphosphate + H2O <=> 6-Carboxy-5,6,7,8-tetrahydropterin + Acetaldehyde + Triphosphate (R09959, EC 4.1.2.50). Catalysed by 6-pyruvoyltetrahydropterin/6-carboxytetrahydropterin synthase: PTS (104256604).
  7,8-Dihydroneopterin 3'-triphosphate => 6-Pyruvoyltetrahydropterin. 7,8-Dihydroneopterin 3'-triphosphate <=> 6-Pyruvoyltetrahydropterin + Triphosphate (R04286, EC 4.2.3.12). Catalysed by 6-pyruvoyltetrahydropterin/6-carboxytetrahydropterin synthase: PTS.
  6-Pyruvoyltetrahydropterin => Tetrahydrobiopterin. Tetrahydrobiopterin + 2 NADP+ <=> 6-Pyruvoyltetrahydropterin + 2 NADPH + 2 H+ (R08208, EC 1.1.1.153). Catalysed by sepiapterin reductase: SPR (104259229).
  Dihydrofolate <=> Folate. Dihydrofolate + NAD+ <=> Folate + NADH + H+ (R02235, EC 1.5.1.3). Catalysed by dihydrofolate reductase: 104261318.
  Folate => Tetrahydrofolate. Tetrahydrofolate + 2 NAD+ <=> Folate + 2 NADH + 2 H+ (R00937, EC 1.5.1.3). Catalysed by dihydrofolate reductase: 104261318.
  Folate => Tetrahydrofolate. Tetrahydrofolate + 2 NADP+ <=> Folate + 2 NADPH + 2 H+ (R00940, EC 1.5.1.3). Catalysed by dihydrofolate reductase: 104261318.
  Dihydrofolate <=> Folate. Dihydrofolate + NADP+ <=> Folate + NADPH + H+ (R02236, EC 1.5.1.3). Catalysed by dihydrofolate reductase: 104261318.
  6-Pyruvoyltetrahydropterin => 6-Lactoyl-5,6,7,8-tetrahydropterin. 6-Lactoyl-5,6,7,8-tetrahydropterin + NADP+ <=> 6-Pyruvoyltetrahydropterin + NADPH + H+ (R04285, EC 1.1.1.184, 1.1.1.21). Catalysed by aldehyde reductase: 104254677; carbonyl reductase 1: CBR1 (104251167).
  6-Lactoyl-5,6,7,8-tetrahydropterin => Tetrahydrobiopterin. Tetrahydrobiopterin + NADP+ <=> 6-Lactoyl-5,6,7,8-tetrahydropterin + NADPH + H+ (R01813, EC 1.1.1.153). Catalysed by sepiapterin reductase: SPR.
  Tetrahydrobiopterin => 4a-Hydroxytetrahydrobiopterin. L-Phenylalanine + Tetrahydrobiopterin + Oxygen <=> L-Tyrosine + 4a-Hydroxytetrahydrobiopterin (R07211, EC 1.14.16.1). Catalysed by phenylalanine-4-hydroxylase: PAH (104251287).
  4a-Hydroxytetrahydrobiopterin => Dihydrobiopterin. 4a-Hydroxytetrahydrobiopterin <=> Dihydrobiopterin + H2O (R04734, EC 4.2.1.96). Catalysed by 4a-hydroxytetrahydrobiopterin dehydratase: PCBD1 (104257929), PCBD2 (104263341).
  Dihydrobiopterin <=> Tetrahydrobiopterin. Dihydrobiopterin + NADH + H+ <=> Tetrahydrobiopterin + NAD+ (R01793, EC 1.5.1.34). Catalysed by dihydropteridine reductase: QDPR (104252962).
  Tetrahydrobiopterin => 4a-Hydroxytetrahydrobiopterin. L-Tryptophan + Tetrahydrobiopterin + Oxygen <=> 5-Hydroxy-L-tryptophan + 4a-Hydroxytetrahydrobiopterin (R07213, EC 1.14.16.4). Catalysed by tryptophan 5-monooxygenase: TPH2 (104252045), TPH1 (104254424).
  Dihydrobiopterin <=> Tetrahydrobiopterin. Dihydrobiopterin + NADPH + H+ <=> Tetrahydrobiopterin + NADP+ (R01794, EC 1.5.1.34). Catalysed by dihydropteridine reductase: QDPR.
  7,8-Dihydrobiopterin => Tetrahydrobiopterin. Tetrahydrobiopterin + NADP+ <=> 7,8-Dihydrobiopterin + NADPH + H+ (R11765, EC 1.5.1.3). Catalysed by dihydrofolate reductase: 104261318.
  Sepiapterin => 7,8-Dihydrobiopterin. 7,8-Dihydrobiopterin + NADP+ <=> Sepiapterin + NADPH + H+ (R02975, EC 1.1.1.153, 1.1.1.184). Catalysed by sepiapterin reductase: SPR; carbonyl reductase 1: CBR1.
  6-Pyruvoyltetrahydropterin => 6-(1'-Hydroxy-2'-oxopropyl)-tetrahydropterin. 6-(1'-Hydroxy-2'-oxopropyl)-tetrahydropterin + NADP+ <=> 6-Pyruvoyltetrahydropterin + NADPH + H+ (R11763, EC 1.1.1.153). Catalysed by sepiapterin reductase: SPR.
  6-(1'-Hydroxy-2'-oxopropyl)-tetrahydropterin => Tetrahydrobiopterin. Tetrahydrobiopterin + NADP+ <=> 6-(1'-Hydroxy-2'-oxopropyl)-tetrahydropterin + NADPH + H+ (R11764, EC 1.1.1.21). Catalysed by aldehyde reductase: 104254677.
  Molybdoenzyme molybdenum cofactor => Thio-molybdenum cofactor. Molybdoenzyme molybdenum cofactor + L-Cysteine + Reduced acceptor + H+ <=> Thio-molybdenum cofactor + L-Alanine + H2O + Acceptor (R11583, EC 2.8.1.9). Catalysed by molybdenum cofactor sulfurtransferase: MOCOS (104257776).
  THF-polyglutamate => Tetrahydrofolate. THF-polyglutamate + (n-1) H2O <=> Tetrahydrofolate + (n-1) L-Glutamate (R04242, EC 3.4.19.9). Catalysed by gamma-glutamyl hydrolase: GGH (104250575).

[Modules complete in this genome]
  Molybdenum cofactor biosynthesis, GTP => molybdenum cofactor (M00880)
